GDP-L-fucose biosynthesis via de novo pathway in Rubripirellula reticaptiva

Class: Nucleotide-sugar biosynthesis. Proteins placed by automatic annotation (unreviewed entries).

Sub-pathway: GDP-L-fucose from GDP-alpha-D-mannose
Step 2 of 2: GDP-L-fucose synthase (EC 1.1.1.271). Genes: fcl (Poly59_32270, A0A5C6EPH7)
  GDP-beta-L-fucose + NADP(+) = GDP-4-dehydro-alpha-D-rhamnose + NADPH + H(+) [RHEA:18885]
